EMBL GEMs Desulfobacterium vacuolatum DSM 3385: Lysine metabolism
Organism: Desulfobacterium vacuolatum DSM 3385
6 reactions and 7 genes.
The model file names no subsystems; reactions are grouped by the subsystem or pathway that their identifiers have in BiGG, VMH, KEGG or MetaCyc, so a group may be only a fragment of its pathway.

- L-Lysine + O2 -> CO2 + H+ + H2O + 5-Aminopentanamide in the cytosol. Lysine oxygenase (EC 1.13.12.2), no gene assigned.
- H2O + 5-Aminopentanamide -> 5-Aminopentanoate + Ammonia in the cytosol. APENTAMAH (EC 3.5.1.30), encoded by WP_084068078.1.
- 2-Oxoglutarate + 5-Aminopentanoate <-> L-Glutamate + 5-Oxopentanoate in the cytosol. 5-aminopentanoate:2-oxoglutarate aminotransferase (EC 2.6.1.48), encoded by WP_084069718.1 or WP_084069924.1.
- H2O + NAD+ + 5-Oxopentanoate -> 2 H+ + NADH + Glutarate in the cytosol. Glutarate-semialdehyde:NAD+ oxidoreductase (EC 1.2.1.20), encoded by WP_084068859.1 or WP_084069957.1.
- ATP + CoA + Glutarate -> ADP + Phosphate + Glutaryl-CoA in the cytosol. Glutaryl-CoA synthetase (EC 6.2.1.6), encoded by WP_084070090.1 or WP_084071413.1.
- FAD + H+ + Glutaryl-CoA -> Crotonoyl-CoA + CO2 + FADH2 in the cytosol. Glutaryl-CoA dehydrogenase (citosol) (EC 1.3.99.7), no gene assigned.